Biosynthesis of various siderophores - Glycomyces sp. TRM65418
KEGG pathway gly00975
Organism: Glycomyces sp. TRM65418 (Prokaryotes > Bacteria > Actinomycetota > Glycomyces)
The steps and any description are KEGG's general ones. This genome's genes are matched to them by orthology.
Class: Metabolism > Biosynthesis of other secondary metabolites

Deferoxamine biosynthesis, lysine => deferoxamine E/B (module M01053, complete in this genome):
Step 1: L-Lysine => Cadaverine. L-Lysine <=> Cadaverine + CO2 (R00462, EC 4.1.1.18). Catalysed by lysine decarboxylase: K3N28_04435.
Step 2: Cadaverine => N-Hydroxycadaverine. Cadaverine + FADH2 + Oxygen <=> N-Hydroxycadaverine + FAD + H2O (R13598, EC 1.14.13.-). Catalysed by putrescine/cadaverine/1,3-diaminopropane N-hydroxylase: K3N28_04440.
Step 3: N-Hydroxycadaverine => N1-Hydroxy-N1-succinylcadaverine. N-Hydroxycadaverine + Succinyl-CoA <=> N1-Hydroxy-N1-succinylcadaverine + CoA (R13599, EC 2.3.1.-). Catalysed by hydroxycadaverine acyltransferase: K3N28_04445.
Step 4: N1-Hydroxy-N1-succinylcadaverine => Desferrioxamine G1. 3 N1-Hydroxy-N1-succinylcadaverine + ATP <=> Desferrioxamine G1 + Diphosphate + AMP + H2O (R13601, EC 6.3.2.-). Catalysed by desferrioxamine E synthetase: K3N28_04450.
Step 5: Desferrioxamine G1 => Desferrioxamine E. Desferrioxamine G1 + ATP <=> Desferrioxamine E + Diphosphate + AMP (R13602, EC 2.3.1.-). Catalysed by desferrioxamine E synthetase: K3N28_04450.
Step 6: From the product of step 2: N-Hydroxycadaverine => N-Hydroxy-N-acetylcadaverine. N-Hydroxycadaverine + Acetyl-CoA <=> N-Hydroxy-N-acetylcadaverine + CoA (R13600). Catalysed by hydroxycadaverine acyltransferase: K3N28_04445.
Step 7: N-Hydroxy-N-acetylcadaverine + N1-Hydroxy-N1-succinylcadaverine => Deferoxamine. Reaction R13603. No gene is listed for this step.

Further reactions:
  O-Phospho-L-serine => N-[(2S)-2-Amino-2-carboxyethyl]-L-glutamate. O-Phospho-L-serine + L-Glutamate <=> N-[(2S)-2-Amino-2-carboxyethyl]-L-glutamate + Orthophosphate (R11705, EC 2.5.1.140). Catalysed by N-(2-amino-2-carboxyethyl)-L-glutamate synthase: sbnA (K3N28_00620).
  2-[(L-Alanin-3-ylcarbamoyl)methyl]-2-hydroxybutanedioate => 2-[(2-Aminoethylcarbamoyl)methyl]-2-hydroxybutanedioate. 2-[(L-Alanin-3-ylcarbamoyl)methyl]-2-hydroxybutanedioate <=> 2-[(2-Aminoethylcarbamoyl)methyl]-2-hydroxybutanedioate + CO2 (R12309, EC 4.1.1.117). Catalysed by 2-[(L-alanin-3-ylcarbamoyl)methyl]-2-hydroxybutanedioate decarboxylase: K3N28_09085.
  N5-Citryl-D-ornithine + Citrate => Staphyloferrin A. N5-Citryl-D-ornithine + Citrate + ATP <=> Staphyloferrin A + AMP + Diphosphate (R12354, EC 6.3.2.57). Catalysed by staphyloferrin A synthase: K3N28_09090.
  Links L-Aspartate 4-semialdehyde and L-2,4-Diaminobutanoate. L-Glutamate + L-Aspartate 4-semialdehyde <=> 2-Oxoglutarate + L-2,4-Diaminobutanoate (R06977, EC 2.6.1.76). Catalysed by diaminobutyrate-2-oxoglutarate transaminase: ectB (K3N28_20625).

Modules complete in this genome:
  Deferoxamine biosynthesis, lysine => deferoxamine E/B (M01053)
